Organism: Ceratophyllum demersum
Source: MapMan bin assignment (PLAZA 5.0)

Genes assigned to this bin (2):
- CDE02G2713
- CDE02G2502

MapMan bin: Lipid metabolism > lipid degradation > triacylglycerol lipase activities > diacyl-/triacylglycerol lipase activities > lipase (LIP)
Identifier: 5.7.1.2.2
Parent bin: Lipid metabolism > lipid degradation > triacylglycerol lipase activities > diacyl-/triacylglycerol lipase activities
